Regulon: ORGLA09G0036000 targets (part 4 of 14)
Species: Oryza glaberrima
Database: PlantRegMap

Genes with the motif in their promoter, continued:
ORGLA07G0112900, ORGLA02G0248900, ORGLA08G0101800, ORGLA08G0056000, ORGLA10G0124100, EPlOGLG00000041020, ORGLA04G0074800, ORGLA12G0175200, EPlOGLG00000033583, ORGLA07G0080800, EPlOGLG00000036892, ORGLA06G0191900, ORGLA03G0135700, ORGLA03G0220100, EPlOGLG00000034472, ORGLA01G0094700, ORGLA09G0058100, ORGLA02G0257300, ORGLA05G0139300, ORGLA04G0164000, ORGLA06G0294200, EPlOGLG00000035181, ORGLA01G0049000, ORGLA04G0175400, ORGLA12G0059700,
ORGLA06G0193000, ORGLA12G0140100, ORGLA02G0128600, ORGLA07G0074400, EPlOGLG00000007902, EPlOGLG00000009584, ORGLA09G0063100, ORGLA01G0349600, ORGLA07G0194600, ORGLA03G0270100, EPlOGLG00000015639, ORGLA03G0406100, ORGLA05G0166900, ORGLA06G0184500, ORGLA03G0380100, ORGLA05G0032100, ORGLA07G0128600, ORGLA06G0158800, ORGLA01G0317600, ORGLA08G0112300, ORGLA09G0093500, ORGLA03G0133400, ORGLA04G0025000, ORGLA03G0051300, ORGLA01G0241300,
ORGLA08G0131000, ORGLA05G0232500, ORGLA06G0226400, ORGLA09G0074300, ORGLA11G0101100, ORGLA10G0016700, ORGLA09G0076300, EPlOGLG00000020290, ORGLA07G0129300, EPlOGLG00000038572, EPlOGLG00000008030, ORGLA02G0356500, ORGLA11G0073200, ORGLA06G0051600, ORGLA03G0322500, ORGLA06G0038400, EPlOGLG00000020296, EPlOGLG00000038449, EPlOGLG00000019901, ORGLA01G0291900, ORGLA07G0073500, ORGLA02G0219600, ORGLA11G0160200, EPlOGLG00000033932, ORGLA10G0044900,
ORGLA05G0200600, ORGLA02G0231500, EPlOGLG00000034939, ORGLA01G0215800, ORGLA05G0116800, EPlOGLG00000038858, ORGLA10G0101900, ORGLA03G0254000, ORGLA08G0174600, ORGLA05G0025900, EPlOGLG00000001221, ORGLA01G0239700, ORGLA02G0069300, ORGLA04G0109800, ORGLA03G0021300, ORGLA01G0364500, ORGLA04G0076500, ORGLA05G0000300, ORGLA03G0124700, EPlOGLG00000030238, EPlOGLG00000034785, ORGLA03G0204300, ORGLA07G0232200, EPlOGLG00000029570, ORGLA06G0038300,
ORGLA01G0144100, ORGLA07G0144200, ORGLA02G0287200, ORGLA10G0110200, ORGLA07G0042500, ORGLA02G0337700, ORGLA05G0190900, ORGLA02G0327900, ORGLA03G0146700, ORGLA11G0058600, ORGLA05G0142300, ORGLA04G0019700, ORGLA02G0336000, ORGLA04G0122300, ORGLA06G0118800, ORGLA12G0149600, ORGLA08G0184200, ORGLA06G0057700, EPlOGLG00000039274, EPlOGLG00000019699, ORGLA10G0104600, ORGLA05G0128200, ORGLA05G0111100, ORGLA01G0104900, ORGLA11G0186800,
EPlOGLG00000025442, ORGLA03G0233700, ORGLA07G0167800, ORGLA02G0107200, ORGLA01G0398300, ORGLA02G0011700, ORGLA03G0120200, EPlOGLG00000014703, ORGLA01G0060800, ORGLA03G0338900, ORGLA01G0204300, EPlOGLG00000031486, EPlOGLG00000031275, EPlOGLG00000033566, ORGLA05G0143500, EPlOGLG00000027052, ORGLA03G0406400, ORGLA05G0012400, ORGLA09G0026300, ORGLA03G0185000, EPlOGLG00000018477, EPlOGLG00000032056, ORGLA09G0124200, ORGLA08G0004200, ORGLA09G0036600,
EPlOGLG00000013002, ORGLA10G0113800, ORGLA09G0022300, ORGLA05G0185600, ORGLA07G0012200, ORGLA06G0058200, ORGLA06G0256200, ORGLA05G0213500, ORGLA12G0013200, ORGLA08G0175300, ORGLA07G0161700, ORGLA01G0250900, ORGLA03G0086900, ORGLA01G0332000, ORGLA11G0217600, EPlOGLG00000020037, ORGLA03G0144400, ORGLA03G0223700, ORGLA10G0054500, EPlOGLG00000039186, ORGLA12G0187700, ORGLA12G0049700, ORGLA11G0114000, ORGLA09G0019000, EPlOGLG00000037539,
EPlOGLG00000019252, ORGLA07G0168800, EPlOGLG00000040244, EPlOGLG00000010729, EPlOGLG00000034179, ORGLA02G0116000, ORGLA02G0211400, EPlOGLG00000010224, ORGLA01G0078400, ORGLA02G0180100, ORGLA01G0304600, ORGLA04G0038600, EPlOGLG00000033658, EPlOGLG00000034079, ORGLA10G0122300, ORGLA06G0004900, EPlOGLG00000029429, ORGLA05G0013700, ORGLA04G0133200, ORGLA09G0143700, EPlOGLG00000020101, ORGLA01G0089500, ORGLA05G0225500, ORGLA11G0221800, ORGLA04G0118000,
ORGLA11G0186100, ORGLA04G0211000, ORGLA01G0296100, ORGLA01G0226700, EPlOGLG00000010696, ORGLA07G0103900, ORGLA08G0179100, ORGLA08G0017300, ORGLA03G0310100, ORGLA05G0029300, EPlOGLG00000034697, ORGLA11G0199100, ORGLA06G0256500, ORGLA07G0089000, ORGLA03G0358800, ORGLA04G0095500, ORGLA02G0308300, ORGLA08G0015800, ORGLA06G0170700, ORGLA07G0028700, ORGLA01G0060000, ORGLA03G0357000, ORGLA03G0312000, EPlOGLG00000037203, EPlOGLG00000000764,
EPlOGLG00000030231, ORGLA01G0149500, ORGLA03G0081400, ORGLA05G0176300, ORGLA10G0036300, ORGLA01G0008400, ORGLA11G0140400, ORGLA09G0127700, ORGLA02G0207600, ORGLA03G0136800, ORGLA05G0220500, ORGLA08G0166600, ORGLA04G0229600, ORGLA04G0032100, ORGLA07G0096800, ORGLA05G0231000, ORGLA01G0046300, ORGLA07G0172900, ORGLA04G0128000, ORGLA10G0036000, ORGLA08G0150800, ORGLA06G0208900, ORGLA03G0211000, EPlOGLG00000001953, EPlOGLG00000027070,
ORGLA09G0130600, ORGLA05G0228100, ORGLA06G0185100, ORGLA01G0011800, EPlOGLG00000002318, ORGLA09G0137000, EPlOGLG00000009091, ORGLA08G0005700, ORGLA02G0263200, ORGLA01G0312900, EPlOGLG00000025428, ORGLA01G0387800, ORGLA02G0011000, ORGLA05G0030800, ORGLA01G0154500, ORGLA08G0071000, ORGLA10G0041100, ORGLA11G0059800, ORGLA05G0168600, ORGLA03G0104500, ORGLA03G0359000, EPlOGLG00000002300, ORGLA05G0121200, ORGLA01G0194200, EPlOGLG00000037171,
EPlOGLG00000022928, ORGLA06G0301000, ORGLA09G0068400, ORGLA09G0116500, EPlOGLG00000017953, ORGLA03G0350300, ORGLA06G0188700, ORGLA10G0076700, ORGLA02G0267400, ORGLA06G0060500, ORGLA10G0102600, ORGLA05G0161800, EPlOGLG00000029450, ORGLA08G0061100, ORGLA10G0044200, ORGLA11G0187900, ORGLA02G0333900, ORGLA09G0044200, ORGLA08G0140000, ORGLA07G0123200, ORGLA07G0065200, ORGLA03G0267900, ORGLA01G0010700, EPlOGLG00000010915, ORGLA02G0009400,
ORGLA08G0141600, ORGLA02G0347800, ORGLA02G0206900, ORGLA11G0109200, ORGLA03G0261100, EPlOGLG00000000855, ORGLA04G0112600, ORGLA01G0001400, ORGLA02G0053800, EPlOGLG00000028909, ORGLA06G0234000, EPlOGLG00000005003, ORGLA11G0166200, ORGLA06G0169800, ORGLA06G0238700, ORGLA01G0115300, ORGLA03G0109700, ORGLA02G0138700, ORGLA05G0152200, ORGLA04G0007200, ORGLA02G0321700, EPlOGLG00000011720, ORGLA12G0179900, ORGLA02G0137200, ORGLA09G0066600,
ORGLA11G0148400, ORGLA03G0176700, ORGLA02G0058500, EPlOGLG00000012198, ORGLA09G0120700, ORGLA03G0259500, EPlOGLG00000025858, ORGLA12G0012700, EPlOGLG00000031465, ORGLA03G0234300, ORGLA02G0178600, ORGLA11G0215600, ORGLA04G0184200, ORGLA12G0004800, ORGLA07G0165300, EPlOGLG00000026307, ORGLA03G0236000, ORGLA06G0000700, ORGLA07G0261000, EPlOGLG00000034419, ORGLA02G0189400, ORGLA01G0202600, ORGLA07G0248000, ORGLA02G0083500, ORGLA08G0153700,
EPlOGLG00000034431, EPlOGLG00000003994, EPlOGLG00000032032, EPlOGLG00000040726, ORGLA05G0104500, ORGLA10G0003600, ORGLA09G0070200, ORGLA09G0070300, ORGLA07G0029500, ORGLA08G0216700, EPlOGLG00000027022, EPlOGLG00000038675, ORGLA08G0179900, ORGLA08G0196500, ORGLA05G0023500, ORGLA01G0179100, ORGLA08G0029700, ORGLA10G0118100, ORGLA09G0131600, ORGLA12G0061800, EPlOGLG00000024533, ORGLA03G0023000, ORGLA03G0160500, ORGLA03G0267400, EPlOGLG00000025274,
ORGLA04G0124700, EPlOGLG00000029704, ORGLA02G0092100, ORGLA01G0214300, ORGLA09G0066400, ORGLA05G0128700, ORGLA05G0191700, EPlOGLG00000020227, EPlOGLG00000000837, EPlOGLG00000026241, EPlOGLG00000006659, EPlOGLG00000034442, ORGLA08G0073500, ORGLA06G0171900, ORGLA01G0405000, EPlOGLG00000016771, ORGLA07G0259900, EPlOGLG00000022941, ORGLA09G0027100, EPlOGLG00000021366, EPlOGLG00000040410, ORGLA02G0178900, ORGLA05G0189900, ORGLA12G0124400, ORGLA11G0176000,
ORGLA08G0221200, ORGLA06G0228600, ORGLA04G0187500, ORGLA03G0215200, ORGLA12G0018700, ORGLA10G0085600, ORGLA09G0113300, EPlOGLG00000025340, ORGLA06G0067800, ORGLA04G0029100, ORGLA03G0298200, ORGLA07G0027200, EPlOGLG00000028322, EPlOGLG00000013814, ORGLA11G0221000, EPlOGLG00000033678, ORGLA03G0358500, ORGLA10G0127500, ORGLA04G0180200, ORGLA11G0088400, ORGLA01G0265000, ORGLA01G0259200, ORGLA02G0029100, ORGLA03G0389300, ORGLA10G0038600,
ORGLA02G0312900, ORGLA03G0304300, EPlOGLG00000025974, EPlOGLG00000014795, ORGLA08G0132700, ORGLA11G0136100, ORGLA07G0239700, ORGLA05G0158300, ORGLA03G0275600, ORGLA11G0189500, ORGLA05G0141800, ORGLA07G0019700, ORGLA01G0054300, ORGLA03G0187400, ORGLA09G0174400, ORGLA08G0096100, ORGLA08G0136800, EPlOGLG00000025720, ORGLA12G0133700, ORGLA08G0176900, ORGLA02G0025300, EPlOGLG00000033635, ORGLA09G0096600, ORGLA09G0003500, ORGLA09G0033400,
ORGLA03G0382900, ORGLA06G0281600, ORGLA04G0165500, ORGLA12G0144500, ORGLA09G0040200, ORGLA11G0036500, ORGLA10G0076600, ORGLA07G0201400, ORGLA09G0070500, ORGLA03G0251000, ORGLA02G0162800, ORGLA11G0189900, ORGLA08G0072600, ORGLA04G0030000, ORGLA02G0045400, ORGLA05G0071900, ORGLA12G0024700, EPlOGLG00000024954, ORGLA04G0041200, ORGLA03G0173400, ORGLA09G0021300, ORGLA03G0163500, ORGLA01G0292200, ORGLA02G0165200, ORGLA12G0143400,
EPlOGLG00000019789, ORGLA12G0139400, ORGLA03G0321500, EPlOGLG00000003997, ORGLA09G0092400, ORGLA06G0074600, ORGLA03G0137700, ORGLA01G0024000, ORGLA08G0017400, ORGLA02G0007400, ORGLA09G0140300, ORGLA06G0010200, ORGLA04G0095000, ORGLA02G0151200, ORGLA04G0053300, ORGLA07G0064400, ORGLA05G0069900, EPlOGLG00000018692, EPlOGLG00000034927, ORGLA06G0122800, ORGLA01G0363400, EPlOGLG00000028180, ORGLA02G0301600, ORGLA08G0109000, ORGLA04G0022300,
ORGLA05G0039100, ORGLA04G0092300, ORGLA11G0158900, ORGLA01G0181700, EPlOGLG00000022223, ORGLA06G0138500, ORGLA04G0152300, ORGLA10G0098100, ORGLA08G0141900, ORGLA02G0312700, EPlOGLG00000003868, ORGLA11G0167700, ORGLA04G0160900, ORGLA08G0228800, EPlOGLG00000001994, EPlOGLG00000025273, ORGLA11G0130500, ORGLA11G0124700, ORGLA08G0028000, EPlOGLG00000004370, EPlOGLG00000001868, ORGLA02G0086100, ORGLA07G0091400, ORGLA07G0205300, ORGLA10G0046700,
ORGLA10G0117800, EPlOGLG00000018865, ORGLA06G0109800, ORGLA02G0297300, ORGLA10G0015400, ORGLA01G0234300, ORGLA01G0271700, ORGLA05G0232900, EPlOGLG00000003623, ORGLA03G0369500, ORGLA08G0041200, ORGLA12G0169100, ORGLA03G0073500, ORGLA05G0124400, EPlOGLG00000002367, ORGLA10G0138500, ORGLA03G0224400, ORGLA12G0176300, ORGLA02G0059000, ORGLA03G0042200, EPlOGLG00000032265, EPlOGLG00000025174, ORGLA02G0306800, EPlOGLG00000007005, ORGLA04G0128400,
EPlOGLG00000000821, EPlOGLG00000007853, EPlOGLG00000025666, ORGLA04G0124500, ORGLA07G0012900, EPlOGLG00000020730, ORGLA02G0244100, ORGLA02G0231200, ORGLA09G0091000, ORGLA11G0117500, ORGLA04G0246800, EPlOGLG00000009890, ORGLA04G0104600, ORGLA05G0066400, ORGLA07G0004800, ORGLA10G0143900, ORGLA01G0022200, ORGLA02G0267600, ORGLA02G0258300, EPlOGLG00000033885, ORGLA02G0160600, ORGLA03G0150000, ORGLA01G0094100, EPlOGLG00000036146, ORGLA04G0124200,
ORGLA04G0073800, EPlOGLG00000028581, ORGLA11G0071100, ORGLA01G0262100, ORGLA09G0045300, EPlOGLG00000002039, ORGLA12G0115800, ORGLA07G0166400, ORGLA06G0276500, ORGLA07G0205000, ORGLA03G0336600, ORGLA01G0179800, EPlOGLG00000040403, ORGLA10G0135400, ORGLA06G0239100, EPlOGLG00000033094, ORGLA01G0214800, ORGLA09G0084900, ORGLA10G0080000, ORGLA04G0222200, ORGLA05G0099400, ORGLA10G0073500, EPlOGLG00000024046, ORGLA03G0121100, ORGLA03G0035600,
ORGLA11G0044700, ORGLA10G0137400, ORGLA12G0034800, ORGLA01G0052500, EPlOGLG00000028836, ORGLA04G0100100, ORGLA04G0045300, ORGLA01G0255900, ORGLA04G0029400, EPlOGLG00000011332, EPlOGLG00000034379, ORGLA01G0051100, ORGLA07G0170000, ORGLA02G0275800, ORGLA08G0140700, ORGLA06G0032400, EPlOGLG00000038235, ORGLA07G0045900, ORGLA06G0288100, ORGLA03G0198100, EPlOGLG00000016756, ORGLA12G0008200, ORGLA05G0180900, ORGLA11G0112400, ORGLA02G0077600,
EPlOGLG00000029188, ORGLA02G0045600, EPlOGLG00000018105, ORGLA01G0095200, ORGLA03G0175300, ORGLA08G0049700, ORGLA05G0149600, ORGLA12G0018100, ORGLA07G0252400, ORGLA08G0217300, ORGLA10G0133600, EPlOGLG00000023032, ORGLA08G0181700, ORGLA01G0053200, ORGLA05G0109800, ORGLA09G0139100, EPlOGLG00000027770, ORGLA11G0026100, ORGLA07G0151600, EPlOGLG00000033456, ORGLA02G0057000, ORGLA08G0006900, ORGLA03G0228700, ORGLA08G0174000, ORGLA09G0145300,
ORGLA03G0274800, ORGLA03G0123400, EPlOGLG00000031590, ORGLA01G0349800, ORGLA07G0180400, ORGLA02G0133900, ORGLA03G0022300, EPlOGLG00000017177, EPlOGLG00000029979, ORGLA10G0107800, ORGLA09G0108800, EPlOGLG00000022977, ORGLA08G0152700, ORGLA07G0265200, ORGLA09G0069700, ORGLA05G0067300, ORGLA09G0102300, EPlOGLG00000021655, ORGLA06G0104800, EPlOGLG00000018475, ORGLA06G0038800, ORGLA07G0195500, ORGLA06G0205500, ORGLA07G0109200, ORGLA01G0055300,
ORGLA01G0073600, ORGLA01G0239300, ORGLA01G0049200, ORGLA07G0247400, ORGLA05G0190000, ORGLA01G0158700, ORGLA06G0151600, ORGLA03G0274900, ORGLA12G0114300, ORGLA03G0174500, ORGLA06G0142600, ORGLA08G0168700, EPlOGLG00000031641, ORGLA12G0120600, ORGLA05G0124900, ORGLA05G0145200, ORGLA07G0006200, ORGLA01G0359700, ORGLA02G0355800, ORGLA02G0247300, ORGLA02G0155200, ORGLA04G0166900, ORGLA03G0078500, ORGLA06G0256300, ORGLA01G0145900,
EPlOGLG00000005676, ORGLA09G0152800, ORGLA02G0144800, ORGLA01G0123200, ORGLA01G0014200, ORGLA03G0293400, ORGLA02G0003900, ORGLA10G0030600, ORGLA01G0078000, ORGLA07G0184000, ORGLA09G0170900, ORGLA09G0004000, ORGLA04G0073400, ORGLA08G0164800, ORGLA01G0207200, EPlOGLG00000010712, ORGLA06G0234400, ORGLA03G0157200, ORGLA03G0179000, ORGLA12G0141200, EPlOGLG00000019965, ORGLA02G0305700, ORGLA03G0109100, ORGLA06G0044700, ORGLA04G0052100,
ORGLA06G0195600, ORGLA08G0072700, EPlOGLG00000022640, ORGLA04G0058900, ORGLA01G0324200, EPlOGLG00000016616, EPlOGLG00000011372, EPlOGLG00000001171, ORGLA10G0099200, ORGLA03G0194800, ORGLA04G0192800, ORGLA06G0156500, ORGLA11G0028600, EPlOGLG00000030622, EPlOGLG00000025721, EPlOGLG00000018309, ORGLA05G0043200, ORGLA07G0112600, ORGLA07G0234800, EPlOGLG00000016923, EPlOGLG00000032284, ORGLA01G0054400, ORGLA05G0187700, ORGLA04G0178400, ORGLA03G0160100,
ORGLA04G0102200, EPlOGLG00000017485, EPlOGLG00000033208, EPlOGLG00000032981, ORGLA09G0022600, ORGLA10G0082000, ORGLA04G0167700, ORGLA03G0177500, EPlOGLG00000012779, ORGLA01G0243300, ORGLA08G0017500, ORGLA06G0016000, ORGLA02G0106100, ORGLA06G0095300, ORGLA02G0184100, ORGLA02G0282800, EPlOGLG00000017315, ORGLA07G0265900, ORGLA01G0060400, EPlOGLG00000019505, ORGLA03G0134700, ORGLA11G0110700, ORGLA05G0197200, EPlOGLG00000014409, ORGLA07G0040100,
ORGLA09G0121700, ORGLA06G0007000, ORGLA05G0013200, EPlOGLG00000029286, ORGLA01G0092200, ORGLA03G0259700, EPlOGLG00000017974, ORGLA04G0033900, ORGLA02G0141500, ORGLA01G0242000, EPlOGLG00000018301, ORGLA01G0142800, ORGLA05G0112100, ORGLA03G0110500, ORGLA05G0164100, ORGLA12G0165500, ORGLA11G0087600, ORGLA04G0232700, ORGLA06G0046700, ORGLA03G0368400, ORGLA05G0221600, ORGLA08G0157500, ORGLA05G0248100, ORGLA08G0001200, ORGLA07G0027000,
ORGLA07G0092100, ORGLA10G0087700, ORGLA08G0163900, EPlOGLG00000019900, ORGLA06G0023800, ORGLA05G0012100, ORGLA04G0256700, ORGLA03G0349400, EPlOGLG00000011619, EPlOGLG00000019892, ORGLA03G0083100, EPlOGLG00000011243, EPlOGLG00000032170, EPlOGLG00000002296, EPlOGLG00000039522, ORGLA07G0130500, ORGLA12G0021200, ORGLA08G0221300, EPlOGLG00000024527, ORGLA04G0038900, EPlOGLG00000024466, ORGLA02G0047300, ORGLA08G0221900, ORGLA12G0046500, ORGLA05G0157600,
ORGLA05G0193900, EPlOGLG00000002304, ORGLA12G0018500, ORGLA01G0024800, ORGLA02G0311300, EPlOGLG00000039713, ORGLA01G0004000, EPlOGLG00000022249, ORGLA12G0080400, ORGLA09G0128500, ORGLA12G0154200, ORGLA01G0153800, ORGLA01G0382900, EPlOGLG00000001262, ORGLA05G0145500, ORGLA02G0006500, ORGLA06G0171000, ORGLA04G0041700, ORGLA09G0100500, ORGLA06G0218700, ORGLA09G0120500, EPlOGLG00000027714, EPlOGLG00000018182, ORGLA03G0281900, ORGLA05G0124100,
ORGLA02G0017700, EPlOGLG00000004890, ORGLA07G0075600, ORGLA06G0172700, ORGLA06G0156900, ORGLA07G0028500, ORGLA08G0222400, ORGLA03G0040400, ORGLA12G0198400, ORGLA12G0080900, EPlOGLG00000001961, ORGLA03G0096300, ORGLA06G0236200, ORGLA11G0033300, ORGLA03G0126500, EPlOGLG00000023883, ORGLA11G0004400, ORGLA02G0181000, EPlOGLG00000002586, ORGLA05G0036900, EPlOGLG00000000819, EPlOGLG00000021147, ORGLA01G0007800, EPlOGLG00000017594, ORGLA02G0077500,
ORGLA12G0005400, ORGLA07G0095700, ORGLA02G0099900, ORGLA07G0224000, EPlOGLG00000041133, ORGLA03G0036200, ORGLA12G0162600, ORGLA08G0231100, ORGLA03G0412300, ORGLA06G0283200, ORGLA08G0171300, ORGLA02G0054900, EPlOGLG00000018289, ORGLA08G0184100, ORGLA02G0103200, ORGLA07G0145200, EPlOGLG00000031706, EPlOGLG00000030527, EPlOGLG00000032274, ORGLA01G0060200, EPlOGLG00000028285, ORGLA01G0001600, ORGLA01G0304500, ORGLA08G0041400, ORGLA05G0225900,
EPlOGLG00000035880, ORGLA04G0221900, EPlOGLG00000025454, EPlOGLG00000034874, ORGLA01G0226600, ORGLA04G0266700, ORGLA12G0186800, ORGLA03G0342300, EPlOGLG00000027600, ORGLA09G0181000, ORGLA07G0110200, ORGLA05G0206700, EPlOGLG00000033656, EPlOGLG00000012977, ORGLA05G0243000, ORGLA02G0064200, ORGLA04G0219900, ORGLA07G0186500, EPlOGLG00000004163, ORGLA03G0046000, ORGLA06G0005200, ORGLA11G0069900, ORGLA03G0322400, ORGLA03G0262800, ORGLA03G0217000,
ORGLA03G0303600, ORGLA11G0135700, EPlOGLG00000001946, ORGLA01G0166400, ORGLA05G0139000, ORGLA03G0250400, ORGLA02G0255000, ORGLA04G0043100, ORGLA03G0075200, ORGLA05G0003700, ORGLA08G0104000, ORGLA06G0150200, EPlOGLG00000033172, ORGLA01G0294100, ORGLA03G0070600, ORGLA01G0331100, ORGLA07G0109900, ORGLA08G0181500, ORGLA06G0139600, ORGLA01G0410400, ORGLA04G0132100, ORGLA02G0325400, ORGLA08G0042500, ORGLA06G0055400, ORGLA09G0143800,
ORGLA12G0042200, ORGLA01G0203000, ORGLA03G0037300, ORGLA07G0101900, ORGLA02G0038100, ORGLA10G0022300, ORGLA11G0032200, ORGLA09G0158800, ORGLA06G0292400, EPlOGLG00000020760, ORGLA10G0093700, ORGLA02G0097400, ORGLA06G0063200, EPlOGLG00000011087, ORGLA02G0287700, ORGLA12G0178300, ORGLA12G0117000, ORGLA01G0166100, ORGLA01G0160500, ORGLA06G0227800, ORGLA07G0066600, ORGLA01G0266400, ORGLA12G0149200, ORGLA09G0096000, EPlOGLG00000020019,
ORGLA02G0080500, ORGLA04G0046700, EPlOGLG00000022257, EPlOGLG00000001848, ORGLA01G0091300, ORGLA07G0042900, ORGLA02G0282000, ORGLA02G0047700, EPlOGLG00000024418, ORGLA02G0325000, ORGLA02G0223700, EPlOGLG00000034012, EPlOGLG00000028482, ORGLA07G0160100, ORGLA02G0191800, ORGLA03G0291800, EPlOGLG00000012481, ORGLA03G0293900, ORGLA02G0316700, EPlOGLG00000031332, ORGLA05G0245800, ORGLA12G0126800, ORGLA07G0210700, EPlOGLG00000031915, ORGLA01G0087000,
EPlOGLG00000026952, EPlOGLG00000015989, ORGLA11G0213300, ORGLA01G0154000, ORGLA02G0021100, ORGLA07G0032800, ORGLA10G0014600, ORGLA05G0171500, ORGLA12G0059400, ORGLA10G0067700, EPlOGLG00000030186, ORGLA02G0274600, ORGLA04G0090200, ORGLA01G0167300, ORGLA03G0112600, ORGLA05G0026800, ORGLA07G0144000, EPlOGLG00000031929, ORGLA08G0154000, ORGLA02G0031000, ORGLA08G0116400, ORGLA09G0020500, ORGLA12G0182000, EPlOGLG00000035218, ORGLA05G0105300,
ORGLA04G0123800, ORGLA02G0026200, ORGLA06G0001300, ORGLA01G0183000, ORGLA03G0220900, EPlOGLG00000036698, ORGLA04G0243200, ORGLA11G0041000, ORGLA01G0277900, ORGLA10G0140600, ORGLA04G0216700, ORGLA05G0231500, ORGLA05G0098600, EPlOGLG00000017996, ORGLA05G0174800, EPlOGLG00000038031, ORGLA04G0253700, ORGLA10G0000400, EPlOGLG00000003495, ORGLA06G0056900, EPlOGLG00000031839, EPlOGLG00000001888, ORGLA02G0091500, EPlOGLG00000030981, ORGLA02G0268700,
EPlOGLG00000021302, ORGLA09G0044400, ORGLA07G0035500, ORGLA06G0208000, EPlOGLG00000012610, ORGLA07G0256000, ORGLA02G0281600, ORGLA03G0084100, ORGLA06G0112500, ORGLA08G0004300, ORGLA08G0178800, ORGLA01G0030100, ORGLA02G0028200, ORGLA11G0135000, EPlOGLG00000006352, ORGLA11G0209200, ORGLA03G0256900, EPlOGLG00000018697, ORGLA09G0013000, ORGLA10G0135500, ORGLA06G0174500, ORGLA02G0293700, EPlOGLG00000009286, ORGLA10G0112600, ORGLA04G0159300,
ORGLA01G0225700, ORGLA04G0129500, ORGLA06G0015800, ORGLA07G0204400, ORGLA05G0000100, ORGLA12G0035500, EPlOGLG00000020476, ORGLA09G0090400, EPlOGLG00000031412, ORGLA11G0040500, ORGLA12G0159800, ORGLA06G0207600, EPlOGLG00000022274, ORGLA03G0012200, EPlOGLG00000038297, EPlOGLG00000035980, ORGLA12G0096800, ORGLA08G0085300, ORGLA09G0080200, EPlOGLG00000004177, ORGLA01G0411200, ORGLA06G0247400, ORGLA03G0354000, ORGLA01G0078900, EPlOGLG00000014165,
ORGLA03G0256000, ORGLA11G0078300, ORGLA04G0046500, ORGLA05G0093400, ORGLA04G0025700, EPlOGLG00000019357, ORGLA07G0189900, ORGLA07G0007500, ORGLA12G0124100, EPlOGLG00000015939, ORGLA05G0034600, ORGLA03G0340100, ORGLA09G0059500, ORGLA08G0138000, ORGLA07G0163900, ORGLA02G0288900, ORGLA12G0085600, ORGLA11G0032300, ORGLA09G0133900, ORGLA01G0183100, ORGLA12G0023200, ORGLA11G0079600, ORGLA06G0103800, EPlOGLG00000004184, ORGLA02G0151800,
ORGLA04G0107400, ORGLA02G0258200, ORGLA03G0331500, ORGLA06G0040000, ORGLA06G0265800, ORGLA01G0142400, ORGLA01G0399900, ORGLA01G0373800, ORGLA01G0350000, ORGLA03G0070400, ORGLA03G0254600, EPlOGLG00000004438, ORGLA09G0033600, EPlOGLG00000039593, EPlOGLG00000024515, ORGLA09G0184300, ORGLA06G0034600, ORGLA07G0179800, EPlOGLG00000040699, ORGLA02G0058800, ORGLA07G0118400, EPlOGLG00000005525, ORGLA05G0136000, ORGLA01G0354400, EPlOGLG00000036537,
EPlOGLG00000040691, EPlOGLG00000001857, EPlOGLG00000022633, ORGLA02G0024700, ORGLA08G0203100, ORGLA05G0204400, ORGLA08G0021800, EPlOGLG00000037680, ORGLA05G0201300, EPlOGLG00000008085, ORGLA05G0228900, ORGLA03G0356400, ORGLA05G0216000, ORGLA10G0000700, ORGLA10G0136200, ORGLA07G0154100, ORGLA11G0003000, ORGLA12G0188700, ORGLA02G0047600, ORGLA01G0279500, ORGLA04G0237600, ORGLA03G0180100, ORGLA05G0096400, ORGLA02G0003500, ORGLA06G0215100,
ORGLA03G0294300, EPlOGLG00000037505, EPlOGLG00000022744, ORGLA07G0188900, ORGLA07G0016300, ORGLA09G0091200, ORGLA03G0264200, ORGLA03G0363700, EPlOGLG00000034707, ORGLA06G0179800, EPlOGLG00000031321, EPlOGLG00000024568, ORGLA03G0092400, ORGLA03G0100500, ORGLA11G0208800, ORGLA03G0335000, ORGLA06G0134900, EPlOGLG00000032808, ORGLA07G0020400, EPlOGLG00000037751, ORGLA07G0087700, EPlOGLG00000037733, ORGLA02G0199300, ORGLA03G0150100, ORGLA03G0380200,
EPlOGLG00000016804, ORGLA01G0271300, ORGLA04G0075500, ORGLA06G0183900, ORGLA05G0230400, ORGLA03G0336300, EPlOGLG00000034346, EPlOGLG00000035726, ORGLA01G0333800, ORGLA04G0267200, EPlOGLG00000034839, ORGLA03G0232700, ORGLA07G0157900, ORGLA09G0104500, ORGLA12G0094500, ORGLA01G0336400, ORGLA01G0017200, ORGLA08G0083800, ORGLA11G0059700, ORGLA07G0227800, ORGLA09G0018900, ORGLA04G0232600, ORGLA10G0034400, ORGLA03G0225900, ORGLA04G0256300,
ORGLA03G0310200, ORGLA08G0046800, ORGLA02G0077700, ORGLA08G0224200, ORGLA01G0183400, ORGLA08G0137400, ORGLA05G0005600, EPlOGLG00000009449, ORGLA07G0021800, ORGLA08G0219100, ORGLA03G0349300, EPlOGLG00000017598, ORGLA02G0202300, ORGLA02G0136900, EPlOGLG00000024952, ORGLA03G0067900, ORGLA12G0106200, ORGLA03G0144800, EPlOGLG00000020997, EPlOGLG00000035937, ORGLA11G0028700, EPlOGLG00000034195, ORGLA08G0075000, ORGLA03G0213700, ORGLA03G0275100,
EPlOGLG00000013050, EPlOGLG00000004437, ORGLA10G0123700, ORGLA01G0292300, ORGLA04G0255500, EPlOGLG00000031583, ORGLA10G0068500, EPlOGLG00000026716, ORGLA02G0292500, ORGLA04G0194900, EPlOGLG00000037163, ORGLA01G0149600, ORGLA12G0200300, ORGLA12G0003200, ORGLA07G0079900, ORGLA12G0181000, ORGLA07G0169400, ORGLA01G0336200, ORGLA09G0126700, ORGLA06G0182900, ORGLA09G0144800, ORGLA04G0006100, ORGLA02G0220200, ORGLA06G0089800, ORGLA03G0245400,
ORGLA01G0171900, ORGLA11G0179800, ORGLA12G0129600, EPlOGLG00000003064, EPlOGLG00000020294, ORGLA05G0143200, EPlOGLG00000018703, EPlOGLG00000035921, ORGLA02G0209500, EPlOGLG00000018451, ORGLA01G0190700, EPlOGLG00000020116, ORGLA03G0266200, EPlOGLG00000020676, ORGLA02G0205000, EPlOGLG00000033950, EPlOGLG00000030478, ORGLA12G0093800, ORGLA05G0120200, ORGLA07G0262000, ORGLA11G0161000, ORGLA05G0210900, EPlOGLG00000029876, EPlOGLG00000003146, ORGLA01G0069500,
EPlOGLG00000025464, ORGLA08G0218300, EPlOGLG00000024071, ORGLA07G0128300, ORGLA10G0113900, ORGLA01G0347100, ORGLA01G0000300, EPlOGLG00000016163, EPlOGLG00000040345, ORGLA08G0068900, EPlOGLG00000034918, ORGLA04G0188200, ORGLA02G0230900, ORGLA04G0199700, EPlOGLG00000019997, ORGLA01G0097600, ORGLA05G0146600, ORGLA02G0295400, ORGLA07G0046000, ORGLA07G0025000, ORGLA09G0126000, ORGLA12G0207600, ORGLA12G0108400, EPlOGLG00000018527, EPlOGLG00000001011,
ORGLA08G0070200, ORGLA07G0149900, ORGLA12G0204900, ORGLA01G0041600, ORGLA01G0180100, ORGLA08G0101700, ORGLA01G0155700, EPlOGLG00000005316, ORGLA05G0219000, EPlOGLG00000012997, ORGLA01G0359300, ORGLA04G0208200, ORGLA12G0092400, ORGLA07G0161800, EPlOGLG00000019772, EPlOGLG00000019422, ORGLA06G0175800, ORGLA04G0258500, ORGLA02G0270400, ORGLA03G0070800, EPlOGLG00000030747, ORGLA05G0221700, ORGLA06G0154800, ORGLA09G0075900, ORGLA10G0003500,
ORGLA02G0138400, EPlOGLG00000002555, EPlOGLG00000020236, ORGLA06G0248700, ORGLA12G0182200, EPlOGLG00000040682, EPlOGLG00000034683, ORGLA09G0102600, EPlOGLG00000000910, ORGLA10G0065900, EPlOGLG00000014058, ORGLA10G0132300, ORGLA09G0151000, ORGLA07G0257100, EPlOGLG00000040842, EPlOGLG00000019060, ORGLA07G0060500, ORGLA02G0281100, ORGLA06G0293800, ORGLA06G0209400, ORGLA02G0354100, ORGLA02G0159600, ORGLA11G0086900, ORGLA01G0259100, ORGLA09G0174900,
ORGLA05G0087100, ORGLA10G0087000, ORGLA05G0248000, ORGLA06G0151800, EPlOGLG00000034398, ORGLA01G0051700, ORGLA09G0108200, EPlOGLG00000020694, ORGLA01G0183200, ORGLA01G0162000, ORGLA02G0174900, ORGLA03G0038100, EPlOGLG00000039318, ORGLA05G0234500, ORGLA07G0203000, ORGLA06G0018000, EPlOGLG00000021899, EPlOGLG00000030215, ORGLA02G0109500, ORGLA03G0202200, EPlOGLG00000011325, EPlOGLG00000035313, ORGLA12G0132400, ORGLA01G0304200, ORGLA08G0082100,
ORGLA01G0165600, EPlOGLG00000018226, EPlOGLG00000034189, ORGLA03G0194500, ORGLA01G0407900, ORGLA05G0222000, ORGLA05G0016400, ORGLA02G0179700, ORGLA02G0228600, ORGLA07G0002300, ORGLA06G0166500, ORGLA04G0211400, ORGLA10G0055400, ORGLA05G0047400, ORGLA01G0364600, ORGLA10G0167800, EPlOGLG00000015826, ORGLA02G0039600, EPlOGLG00000035931, ORGLA06G0048100, ORGLA08G0231400, EPlOGLG00000032673, EPlOGLG00000021169, ORGLA11G0073700, EPlOGLG00000020460,
ORGLA02G0287800, ORGLA06G0209800, ORGLA08G0211500, ORGLA10G0002400, ORGLA01G0382600, ORGLA02G0198500, EPlOGLG00000039511, ORGLA02G0164900, ORGLA05G0151500, ORGLA02G0193400, ORGLA11G0107800, EPlOGLG00000041044, ORGLA12G0149700, ORGLA05G0161900, EPlOGLG00000032798, ORGLA01G0276300, ORGLA04G0123000, ORGLA03G0389800, ORGLA09G0089500, ORGLA05G0164700, ORGLA03G0261300, ORGLA01G0207100, ORGLA03G0307700, ORGLA07G0142100, ORGLA11G0146000,
EPlOGLG00000020552, ORGLA07G0137100, ORGLA02G0340900, ORGLA01G0323400, EPlOGLG00000019487, ORGLA03G0073700, ORGLA06G0290400, EPlOGLG00000003148, ORGLA08G0173000, EPlOGLG00000026066, ORGLA01G0356100, ORGLA03G0145400, ORGLA06G0088500, ORGLA05G0097200, EPlOGLG00000031481, ORGLA02G0051300, ORGLA08G0130700, ORGLA01G0006600, EPlOGLG00000020040, ORGLA11G0152400, EPlOGLG00000020885, Ogl11g0041H03_3, ORGLA06G0199400, ORGLA08G0165300, ORGLA02G0237200,
EPlOGLG00000035860, EPlOGLG00000029673, EPlOGLG00000037593, ORGLA01G0383200, ORGLA07G0006600, ORGLA11G0166900, ORGLA05G0149100, ORGLA01G0073300, EPlOGLG00000010198, ORGLA03G0299800, EPlOGLG00000019889, ORGLA09G0119900, ORGLA11G0213700, ORGLA01G0292400, ORGLA02G0285500, ORGLA05G0215400, ORGLA07G0033200, EPlOGLG00000033715, ORGLA03G0270700, ORGLA08G0191700, ORGLA02G0341500, ORGLA06G0223600, ORGLA02G0127300, ORGLA12G0098600, ORGLA09G0025100,
ORGLA08G0211400, ORGLA02G0131400, ORGLA04G0175800, ORGLA01G0099400, ORGLA09G0104800, ORGLA01G0361400, ORGLA01G0224000, ORGLA07G0037600, ORGLA06G0134400, ORGLA12G0007700, ORGLA02G0238200, ORGLA10G0009100, ORGLA08G0218700, ORGLA04G0242600, ORGLA08G0093700, ORGLA06G0041600, EPlOGLG00000004441, EPlOGLG00000038747, EPlOGLG00000014211, EPlOGLG00000001829, EPlOGLG00000027637, ORGLA08G0014700, EPlOGLG00000032216, ORGLA08G0096500, ORGLA12G0197200
